Pyridoxal 5'-phosphate salvage in Mucilaginibacter pineti

Class: Cofactor metabolism. Proteins placed by automatic annotation (unreviewed entries).

Sub-pathway: pyridoxal 5'-phosphate from pyridoxine 5'-phosphate
Step 1 of 1: pyridoxal 5'-phosphate synthase (EC 1.4.3.5). Genes: pdxH (SAMN05216464_102642, A0A1G6XS70)
  pyridoxine 5'-phosphate + O2 = pyridoxal 5'-phosphate + H2O2 [RHEA:15149]
  pyridoxamine 5'-phosphate + O2 + H2O = pyridoxal 5'-phosphate + H2O2 + NH4(+) [RHEA:15817]
